IMP biosynthesis via de novo pathway in Nonomuraea terrae

Class: Purine metabolism. Proteins placed by automatic annotation (unreviewed entries).

Sub-pathway: IMP from 5-formamido-1-(5-phospho-D-ribosyl)imidazole-4-carboxamide
Step 1 of 1: IMP cyclohydrolase (EC 3.5.4.10); phosphoribosylaminoimidazolecarboxamide formyltransferase (EC 2.1.2.3). Genes: purH (E1286_26360, A0A4V2YL20)
  IMP + H2O = 5-formamido-1-(5-phospho-D-ribosyl)imidazole-4-carboxamide [RHEA:18445]
  (6R)-10-formyltetrahydrofolate + 5-amino-1-(5-phospho-beta-D-ribosyl)imidazole-4-carboxamide = 5-formamido-1-(5-phospho-D-ribosyl)imidazole-4-carboxamide + (6S)-5,6,7,8-tetrahydrofolate [RHEA:22192]

Sub-pathway: N(1)-(5-phospho-D-ribosyl)glycinamide from 5-phospho-alpha-D-ribose 1-diphosphate
Step 1 of 2: amidophosphoribosyltransferase (EC 2.4.2.14). Genes: purF (E1286_01090, A0A4R4ZJN7)
  5-phospho-beta-D-ribosylamine + L-glutamate + diphosphate = 5-phospho-alpha-D-ribose 1-diphosphate + L-glutamine + H2O [RHEA:14905]
Step 2 of 2: phosphoribosylamine--glycine ligase (EC 6.3.4.13). Genes: purD (E1286_08680, A0A4V2YN18)
  5-phospho-beta-D-ribosylamine + glycine + ATP = N(1)-(5-phospho-beta-D-ribosyl)glycinamide + ADP + phosphate + H(+) [RHEA:17453]

Sub-pathway: N(2)-formyl-N(1)-(5-phospho-D-ribosyl)glycinamide from N(1)-(5-phospho-D-ribosyl)glycinamide (10-formyl THF route)
Step 1 of 1: phosphoribosylglycinamide formyltransferase 1 (EC 2.1.2.2). Genes: purN (E1286_26355, A0A4R4YIR1)
  N(1)-(5-phospho-beta-D-ribosyl)glycinamide + (6R)-10-formyltetrahydrofolate = N(2)-formyl-N(1)-(5-phospho-beta-D-ribosyl)glycinamide + (6S)-5,6,7,8-tetrahydrofolate + H(+) [RHEA:15053]

Sub-pathway: 5-amino-1-(5-phospho-D-ribosyl)imidazole from N(2)-formyl-N(1)-(5-phospho-D-ribosyl)glycinamide
Step 1 of 2: phosphoribosylformylglycinamidine synthase (EC 6.3.5.3). Genes: purS (E1286_01005, A0A4R4ZFU9), purL (E1286_01020, A0A4R4ZHH8)
  N(2)-formyl-N(1)-(5-phospho-beta-D-ribosyl)glycinamide + L-glutamine + ATP + H2O = 2-formamido-N(1)-(5-O-phospho-beta-D-ribosyl)acetamidine + L-glutamate + ADP + phosphate + H(+) [RHEA:17129]
Step 1 of 2: phosphoribosylformylglycinamidine synthase (EC 6.3.5.3); glutaminase (EC 3.5.1.2). Genes: purQ (E1286_01015, A0A4R4ZEJ0)
  N(2)-formyl-N(1)-(5-phospho-beta-D-ribosyl)glycinamide + L-glutamine + ATP + H2O = 2-formamido-N(1)-(5-O-phospho-beta-D-ribosyl)acetamidine + L-glutamate + ADP + phosphate + H(+) [RHEA:17129]
  L-glutamine + H2O = L-glutamate + NH4(+) [RHEA:15889]
Step 2 of 2: phosphoribosylformylglycinamidine cyclo-ligase (EC 6.3.3.1). Genes: purM (E1286_01095, A0A4R4ZEK6)
  2-formamido-N(1)-(5-O-phospho-beta-D-ribosyl)acetamidine + ATP = 5-amino-1-(5-phospho-beta-D-ribosyl)imidazole + ADP + phosphate + H(+) [RHEA:23032]

Sub-pathway: 5-amino-1-(5-phospho-D-ribosyl)imidazole-4-carboxylate from 5-amino-1-(5-phospho-D-ribosyl)imidazole (N5-CAIR route)
Step 1 of 2: 5-(carboxyamino)imidazole ribonucleotide synthase (EC 6.3.4.18). Genes: purK (E1286_31605, A0A4R4YDZ5)
  5-amino-1-(5-phospho-beta-D-ribosyl)imidazole + hydrogencarbonate + ATP = 5-carboxyamino-1-(5-phospho-D-ribosyl)imidazole + ADP + phosphate + 2 H(+) [RHEA:19317]
Step 2 of 2: 5-(carboxyamino)imidazole ribonucleotide mutase (EC 5.4.99.18). Genes: purE (E1286_31610, A0A4R4YC40)
  5-carboxyamino-1-(5-phospho-D-ribosyl)imidazole + H(+) = 5-amino-1-(5-phospho-D-ribosyl)imidazole-4-carboxylate [RHEA:13193]

Sub-pathway: 5-amino-1-(5-phospho-D-ribosyl)imidazole-4-carboxamide from 5-amino-1-(5-phospho-D-ribosyl)imidazole-4-carboxylate
Step 1 of 2: phosphoribosylaminoimidazolesuccinocarboxamide synthase (EC 6.3.2.6). Genes: purC (E1286_08685, A0A4R4Z3J4)
  5-amino-1-(5-phospho-D-ribosyl)imidazole-4-carboxylate + L-aspartate + ATP = (2S)-2-[5-amino-1-(5-phospho-beta-D-ribosyl)imidazole-4-carboxamido]succinate + ADP + phosphate + 2 H(+) [RHEA:22628]
Step 2 of 2: adenylosuccinate lyase (EC 4.3.2.2). Genes: E1286_23495 (A0A4V2YL68)
  (2S)-2-[5-amino-1-(5-phospho-beta-D-ribosyl)imidazole-4-carboxamido]succinate = 5-amino-1-(5-phospho-beta-D-ribosyl)imidazole-4-carboxamide + fumarate [RHEA:23920]
  N(6)-(1,2-dicarboxyethyl)-AMP = fumarate + AMP [RHEA:16853]

Sub-pathway: formate from 10-formyl-5,6,7,8-tetrahydrofolate
Step 1 of 1: formyltetrahydrofolate deformylase (EC 3.5.1.10). Genes: purU (E1286_20030, A0A4R4YNS8)
  (6R)-10-formyltetrahydrofolate + H2O = (6S)-5,6,7,8-tetrahydrofolate + formate + H(+) [RHEA:19833]
